Endocytosis in Schizosaccharomyces pombe
Subsystem of Schizosaccharomyces_pombe (Yeast-Species-GEMs, models), a genome-scale metabolic model of Schizosaccharomyces pombe. It holds 24 reactions and 2 genes.

1. PI 4-P 5-kinase (1-16:0, 2-16:1), nucleus, EC 2.7.1.68
   ATP + 1-phosphatidyl-1D-myo-inositol 4-phosphate (1-16:0, 2-16:1) -> ADP + H+ + 1-phosphatidyl-1D-myo-inositol 4,5-bisphosphate (1-16:0, 2-16:1)  (nucleus)
   Genes: ITS3_SCHPO

2. PI 4-P 5-kinase (1-16:1, 2-16:1), nucleus, EC 2.7.1.68
   ATP + 1-phosphatidyl-1D-myo-inositol 4-phosphate (1-16:1, 2-16:1) -> ADP + H+ + 1-phosphatidyl-1D-myo-inositol 4,5-bisphosphate (1-16:1, 2-16:1)  (nucleus)
   Genes: ITS3_SCHPO

3. PI 4-P 5-kinase (1-18:0, 2-16:1), nucleus, EC 2.7.1.68
   ATP + 1-phosphatidyl-1D-myo-inositol 4-phosphate (1-18:0, 2-16:1) -> ADP + H+ + 1-phosphatidyl-1D-myo-inositol 4,5-bisphosphate (1-18:0, 2-16:1)  (nucleus)
   Genes: ITS3_SCHPO

4. PI 4-P 5-kinase (1-18:1, 2-16:1), nucleus, EC 2.7.1.68
   ATP + 1-phosphatidyl-1D-myo-inositol 4-phosphate (1-18:1, 2-16:1) -> ADP + H+ + 1-phosphatidyl-1D-myo-inositol 4,5-bisphosphate (1-18:1, 2-16:1)  (nucleus)
   Genes: ITS3_SCHPO

5. PI 4-P 5-kinase (1-16:0, 2-18:1), nucleus, EC 2.7.1.68
   ATP + 1-phosphatidyl-1D-myo-inositol 4-phosphate (1-16:0, 2-18:1) -> ADP + H+ + 1-phosphatidyl-1D-myo-inositol 4,5-bisphosphate (1-16:0, 2-18:1)  (nucleus)
   Genes: ITS3_SCHPO

6. PI 4-P 5-kinase (1-16:1, 2-18:1), nucleus, EC 2.7.1.68
   ATP + 1-phosphatidyl-1D-myo-inositol 4-phosphate (1-16:1, 2-18:1) -> ADP + H+ + 1-phosphatidyl-1D-myo-inositol 4,5-bisphosphate (1-16:1, 2-18:1)  (nucleus)
   Genes: ITS3_SCHPO

7. PI 4-P 5-kinase (1-18:0, 2-18:1), nucleus, EC 2.7.1.68
   ATP + 1-phosphatidyl-1D-myo-inositol 4-phosphate (1-18:0, 2-18:1) -> ADP + H+ + 1-phosphatidyl-1D-myo-inositol 4,5-bisphosphate (1-18:0, 2-18:1)  (nucleus)
   Genes: ITS3_SCHPO

8. PI 4-P 5-kinase (1-18:1, 2-18:1), nucleus, EC 2.7.1.68
   ATP + 1-phosphatidyl-1D-myo-inositol 4-phosphate (1-18:1, 2-18:1) -> ADP + H+ + 1-phosphatidyl-1D-myo-inositol 4,5-bisphosphate (1-18:1, 2-18:1)  (nucleus)
   Genes: ITS3_SCHPO

9. PI 4-P 5-kinase (1-16:0, 2-16:1), cell envelope, EC 2.7.1.68
   ATP + 1-phosphatidyl-1D-myo-inositol 4-phosphate (1-16:0, 2-16:1) -> H+ + ADP + 1-phosphatidyl-1D-myo-inositol 4,5-bisphosphate (1-16:0, 2-16:1)  (cell envelope)
   Genes: ITS3_SCHPO

10. PI 4-P 5-kinase (1-16:1, 2-16:1), cell envelope, EC 2.7.1.68
   ATP + 1-phosphatidyl-1D-myo-inositol 4-phosphate (1-16:1, 2-16:1) -> H+ + ADP + 1-phosphatidyl-1D-myo-inositol 4,5-bisphosphate (1-16:1, 2-16:1)  (cell envelope)
   Genes: ITS3_SCHPO

11. PI 4-P 5-kinase (1-18:0, 2-16:1), cell envelope, EC 2.7.1.68
   ATP + 1-phosphatidyl-1D-myo-inositol 4-phosphate (1-18:0, 2-16:1) -> H+ + ADP + 1-phosphatidyl-1D-myo-inositol 4,5-bisphosphate (1-18:0, 2-16:1)  (cell envelope)
   Genes: ITS3_SCHPO

12. PI 4-P 5-kinase (1-18:1, 2-16:1), cell envelope, EC 2.7.1.68
   ATP + 1-phosphatidyl-1D-myo-inositol 4-phosphate (1-18:1, 2-16:1) -> H+ + ADP + 1-phosphatidyl-1D-myo-inositol 4,5-bisphosphate (1-18:1, 2-16:1)  (cell envelope)
   Genes: ITS3_SCHPO

13. PI 4-P 5-kinase (1-16:0, 2-18:1), cell envelope, EC 2.7.1.68
   ATP + 1-phosphatidyl-1D-myo-inositol 4-phosphate (1-16:0, 2-18:1) -> H+ + ADP + 1-phosphatidyl-1D-myo-inositol 4,5-bisphosphate (1-16:0, 2-18:1)  (cell envelope)
   Genes: ITS3_SCHPO

14. PI 4-P 5-kinase (1-16:1, 2-18:1), cell envelope, EC 2.7.1.68
   ATP + 1-phosphatidyl-1D-myo-inositol 4-phosphate (1-16:1, 2-18:1) -> H+ + ADP + 1-phosphatidyl-1D-myo-inositol 4,5-bisphosphate (1-16:1, 2-18:1)  (cell envelope)
   Genes: ITS3_SCHPO

15. PI 4-P 5-kinase (1-18:0, 2-18:1), cell envelope, EC 2.7.1.68
   ATP + 1-phosphatidyl-1D-myo-inositol 4-phosphate (1-18:0, 2-18:1) -> H+ + ADP + 1-phosphatidyl-1D-myo-inositol 4,5-bisphosphate (1-18:0, 2-18:1)  (cell envelope)
   Genes: ITS3_SCHPO

16. PI 4-P 5-kinase (1-18:1, 2-18:1), cell envelope, EC 2.7.1.68
   ATP + 1-phosphatidyl-1D-myo-inositol 4-phosphate (1-18:1, 2-18:1) -> H+ + ADP + 1-phosphatidyl-1D-myo-inositol 4,5-bisphosphate (1-18:1, 2-18:1)  (cell envelope)
   Genes: ITS3_SCHPO

17. PC phospholipase D (1-16:0, 2-16:1), cell envelope, EC 3.1.4.4
   phosphatidylcholine (1-16:0, 2-16:1) + H2O -> choline + H+ + phosphatidate (1-16:0, 2-16:1)  (cell envelope)
   Genes: PLD1_SCHPO

18. PC phospholipase D (1-16:1, 2-16:1), cell envelope, EC 3.1.4.4
   H2O + phosphatidylcholine (1-16:1, 2-16:1) -> choline + H+ + phosphatidate (1-16:1, 2-16:1)  (cell envelope)
   Genes: PLD1_SCHPO

19. PC phospholipase D (1-18:0, 2-16:1), cell envelope, EC 3.1.4.4
   H2O + phosphatidylcholine (1-18:0, 2-16:1) -> choline + H+ + phosphatidate (1-18:0, 2-16:1)  (cell envelope)
   Genes: PLD1_SCHPO

20. PC phospholipase D (1-18:1, 2-16:1), cell envelope, EC 3.1.4.4
   H2O + phosphatidylcholine (1-18:1, 2-16:1) -> choline + H+ + phosphatidate (1-18:1, 2-16:1)  (cell envelope)
   Genes: PLD1_SCHPO

21. PC phospholipase D (1-16:0, 2-18:1), cell envelope, EC 3.1.4.4
   H2O + phosphatidylcholine (1-16:0, 2-18:1) -> choline + H+ + phosphatidate (1-16:0, 2-18:1)  (cell envelope)
   Genes: PLD1_SCHPO

22. PC phospholipase D (1-16:1, 2-18:1), cell envelope, EC 3.1.4.4
   H2O + phosphatidylcholine (1-16:1, 2-18:1) -> choline + H+ + phosphatidate (1-16:1, 2-18:1)  (cell envelope)
   Genes: PLD1_SCHPO

23. PC phospholipase D (1-18:0, 2-18:1), cell envelope, EC 3.1.4.4
   H2O + phosphatidylcholine (1-18:0, 2-18:1) -> choline + H+ + phosphatidate (1-18:0, 2-18:1)  (cell envelope)
   Genes: PLD1_SCHPO

24. PC phospholipase D (1-18:1, 2-18:1), cell envelope, EC 3.1.4.4
   H2O + phosphatidylcholine (1-18:1, 2-18:1) -> choline + H+ + phosphatidate (1-18:1, 2-18:1)  (cell envelope)
   Genes: PLD1_SCHPO

Genes: ITS3_SCHPO, PLD1_SCHPO